# RNA degradation - Sulfurimonas sp. CVO
KEGG pathway sulc03018
Organism: Sulfurimonas sp. CVO (Prokaryotes > Bacteria > Campylobacterota > Sulfurimonas)
Derived from the reference map by orthology, which does not show that the pathway is active here.
Class: Genetic Information Processing > Folding, sorting and degradation

The correct processing, quality control and turnover of cellular RNA molecules are critical to many aspects in the expression of genetic information. In eukaryotes, two major pathways of mRNA decay exist and both pathways are initiated by poly(A) shortening of the mRNA. In the 5' to 3' pathway, this is followed by decapping which then permits the 5' to 3' exonucleolytic degradation of transcripts. In the 3' to 5' pathway, the exosome, a large multisubunit complex, plays a key role. The exosome exists in archaeal cells, too. In bacteria, endoribonuclease E, a key enzyme involved in RNA decay and processing, organizes a protein complex called degradosome. RNase E or R interacts with the phosphate-dependent exoribonuclease polynucleotide phosphorylase, DEAD-box helicases, and additional factors in the RNA-degrading complex.

Genes:
CVO_01915: RNA pyrophosphohydrolase [K08311; EC 3.6.1.-]
eno (CVO_00200): phosphopyruvate hydratase [K01689; EC 4.2.1.11]
CVO_07625: polyribonucleotide nucleotidyltransferase [K00962; EC 2.7.7.8]
CVO_06870: DEAD/DEAH box helicase [K11927; EC 5.6.2.7]
CVO_09355: DEAD/DEAH box helicase [K11927; EC 5.6.2.7]
CVO_07125: RNB domain-containing ribonuclease [K12573; EC 3.1.13.1]
CVO_01495: DEAD/DEAH box helicase [K05592; EC 5.6.2.7]
recQ (CVO_00670): DNA helicase RecQ [K03654; EC 5.6.2.4]
CVO_02225: transcription termination factor Rho [K03628]
rny (CVO_05770): ribonuclease Y [K18682; EC 3.1.-.-]
CVO_09600: ribonuclease J [K12574; EC 3.1.-.-]
CVO_07095: ATP-dependent 6-phosphofructokinase [K00850; EC 2.7.1.11]
dnaK (CVO_01940): molecular chaperone DnaK [K04043]
groL (CVO_06835): chaperonin GroEL [K04077; EC 5.6.1.7]
CVO_02130: RNA degradosome polyphosphate kinase [K00937; EC 2.7.4.1]
ppk2 (CVO_00880): polyphosphate kinase 2 [K22468; EC 2.7.4.34]
